Organism: Fructobacillus americanaquae KI3 B9, genome GCF_024029775.1 (Bacilli); 1 of 9 orthologous groups of one pathway present.

- UbiG, 2-polyprenyl-6-hydroxyphenol methylase (COG2227; EC 2.1.1.222): M3M36_RS02370 (WP_252774256.1, 254 aa)
  a 3-(all-trans-polyprenyl)benzene-1,2-diol + S-adenosyl-L-methionine = a 2-methoxy-6-(all-trans-polyprenyl)phenol + S-adenosyl-L-homocysteine + H(+)
Not found in this genome: UbiC (COG3161), UbiA (COG0382), UbiD (COG0043), UbiX (COG0163), UbiH (COG0654), AarF (COG0661), COQ7 (COG2941), COQ4 (COG5031)

Pathway or system: Ubiquinone biosynthesis.
